Organism: Candidatus Cloacimonas acidaminovorans Evry, genome GCF_000146065.2 (Other_Bacteria); 5 of 5 orthologous groups of one pathway present.

- GcvP1, Glycine cleavage system protein P (pyridoxal-binding), N-terminal domain (COG0403; EC 1.4.4.2): CLOAM_RS06555 (WP_015425096.1, 447 aa)
  N(6)-[(R)-lipoyl]-L-lysyl-[glycine-cleavage complex H protein] + glycine + H(+) = N(6)-[(R)-S(8)-aminomethyldihydrolipoyl]-L-lysyl-[glycine-cleavage complex H protein] + CO2
- GcvP2, Glycine cleavage system protein P (pyridoxal-binding), C-terminal domain (COG1003; EC 1.4.4.2): CLOAM_RS06550 (WP_015425095.1, 484 aa)
  N(6)-[(R)-lipoyl]-L-lysyl-[glycine-cleavage complex H protein] + glycine + H(+) = N(6)-[(R)-S(8)-aminomethyldihydrolipoyl]-L-lysyl-[glycine-cleavage complex H protein] + CO2
- GcvT, Glycine cleavage system protein T (aminomethyltransferase) (COG0404; EC 2.1.2.10): CLOAM_RS04860 (WP_015424753.1, 463 aa)
  N(6)-[(R)-S(8)-aminomethyldihydrolipoyl]-L-lysyl-[protein] + (6S)-5,6,7,8-tetrahydrofolate = N(6)-[(R)-dihydrolipoyl]-L-lysyl-[protein] + (6R)-5,10-methylene-5,6,7,8-tetrahydrofolate + NH4(+)
- GcvH, Glycine cleavage system protein H (lipoate-binding) (COG0509): CLOAM_RS01385 (WP_044278785.1, 125 aa)
- Lpd, Dihydrolipoyl dehydrogenase (COG1249; EC 1.8.1.4): CLOAM_RS08265 (WP_015425449.1, 468 aa)
  N(6)-[(R)-dihydrolipoyl]-L-lysyl-[protein] + NAD(+) = N(6)-[(R)-lipoyl]-L-lysyl-[protein] + NADH + H(+)

Pathway or system: Glycine cleavage.
